Organism: Chondrus crispus
Source: MapMan bin assignment (Mercator4 X4, Ensembl Plants 39)

GGT gamma-glutamyl transpeptidase (2):
- CHC_T00000071001 (hypothetical protein)
- CHC_T00005245001 (hypothetical protein)

MapMan bin: Protein degradation > peptidase families > threonine-type peptidase activities
Identifier: 19.5.4
Parent bin: Protein degradation > peptidase families
Child terms with annotated genes: Protein degradation > peptidase families > threonine-type peptidase activities > GGT gamma-glutamyl transpeptidase (2)
